One subsystem of EMBL GEMs Actinomyces radicidentis CCUG 36733, a genome-scale metabolic model of Actinomyces radicidentis CCUG 36733: 3 reactions and 5 genes.
The model file names no subsystems; reactions are grouped by the subsystem or pathway that their identifiers have in BiGG, VMH, KEGG or MetaCyc, so a group may be only a fragment of its pathway.

reaction | equation | compartment | EC | gene rule | PMID
Fumarate reductase / succinate dehydrogenase (irreversible) (periplasmic, membrane potential dissipating) | Menaquinone 8 [cytosol] + Succinate [cytosol] + 2 H+ [periplasm] -> Fumarate [cytosol] + 2 H+ [cytosol] + Menaquinol 8 [cytosol] | several | - | WP_067942110.1 and WP_067942112.1 and WP_067942114.1 | -
Inositol 2-dehydrogenase | Myo-Inositol + NAD+ -> H+ + NADH + 2-Inosose | cytosol | 1.1.1.18 | WP_084355269.1 | -
Pyruvate,phosphate dikinase. | ATP + Phosphate + Pyruvate -> AMP + H+ + Phosphoenolpyruvate + Diphosphate | cytosol | 2.7.9.1 | WP_067941880.1 | -

Subsystem: Central Metabolism